# Protein homeostasis > ubiquitin-proteasome system > ubiquitin-fold protein conjugation > ubiquitin conjugation (ubiquitylation) > ubiquitin-ligase E3 activities > HECT-type E3 ligase activities > monomeric E3 ubiquitin ligase (HECT)

Organism: Lupinus albus
Source: MapMan bin assignment (PLAZA 5.0)

Genes assigned to this bin (15):
- Lalb_Chr01g0018491
- Lalb_Chr15g0089041
- Lalb_Chr07g0188331
- Lalb_Chr17g0344621
- Lalb_Chr18g0056991
- Lalb_Chr11g0064861
- Lalb_Chr02g0153631
- Lalb_Chr01g0001851
- Lalb_Chr15g0088021
- Lalb_Chr03g0025151
- Lalb_Chr19g0139141
- Lalb_Chr04g0252761
- Lalb_Chr08g0242601
- Lalb_Chr12g0209101
- Lalb_Chr23g0269951

Identifier: 19.2.2.1.4.1.1
Parent bin: Protein homeostasis > ubiquitin-proteasome system > ubiquitin-fold protein conjugation > ubiquitin conjugation (ubiquitylation) > ubiquitin-ligase E3 activities > HECT-type E3 ligase activities
